Sulfur metabolism - Rhinolophus ferrumequinum (greater horseshoe bat)
KEGG pathway rfq00920
Organism: Rhinolophus ferrumequinum (greater horseshoe bat) (Eukaryotes > Animals > Mammals > Chiroptera)
Genes are placed on KEGG's reference pathway by orthology. The organism may not use every step.
Class: Metabolism > Energy metabolism

[Reactions]
* Sulfate <=> Adenylyl sulfate. ATP + Sulfate <=> Diphosphate + Adenylyl sulfate (R00529, EC 2.7.7.4). Catalysed by 3'-phosphoadenosine 5'-phosphosulfate synthase: PAPSS1 (117022526), PAPSS2 (117035916).
* Adenylyl sulfate => 3'-Phosphoadenylyl sulfate. ATP + Adenylyl sulfate <=> ADP + 3'-Phosphoadenylyl sulfate (R00509, EC 2.7.1.25). Catalysed by 3'-phosphoadenosine 5'-phosphosulfate synthase: PAPSS1, PAPSS2.
* 3'-Phosphoadenylyl sulfate => Adenylyl sulfate. 3'-Phosphoadenylyl sulfate + H2O <=> Adenylyl sulfate + Orthophosphate (R00508, EC 3.1.3.7). Catalysed by 3'(2'), 5'-bisphosphate nucleotidase: BPNT1 (117018690); Golgi-resident PAP phosphatase: BPNT2 (117033822).
* Sulfite => Sulfate. Sulfite + Oxygen + H2O <=> Sulfate + Hydrogen peroxide (R00533, EC 1.8.3.1). Catalysed by sulfite oxidase: SUOX (117029334).
* Hydrogen sulfide => S-Sulfanylglutathione. Hydrogen sulfide + Glutathione + Quinone <=> S-Sulfanylglutathione + Hydroquinone (R11929, EC 1.8.5.8). Catalysed by eukaryotic sulfide quinone oxidoreductase: SQOR (117023877).
* S-Sulfanylglutathione => Sulfite. S-Sulfanylglutathione + Oxygen + H2O <=> Glutathione + Sulfite (R08678, EC 1.13.11.18). Catalysed by sulfur dioxygenase: ETHE1 (117035511).
* Methanethiol => Hydrogen sulfide. Methanethiol + Oxygen + H2O <=> Hydrogen sulfide + Formaldehyde + Hydrogen peroxide (R01851, EC 1.8.3.4). Catalysed by methanethiol oxidase: 117015262, 117015263.
* Thiosulfate => Sulfite. Thiosulfate + Cyanide ion <=> Sulfite + Thiocyanate (R01931, EC 2.8.1.1). Catalysed by thiosulfate/3-mercaptopyruvate sulfurtransferase: MPST (117028987), TST (117028988).
